676790596 targets
Sisymbrium irio, PlantRegMap

Method: promoter motif matches that lie in conserved elements or pass the FunTFBS conservation filter

Targets with a functional binding site (FunTFBS) (152):
676788166, 676771070, 676770994, 676762930, 676764280, 676787016, 676789232, 676760292, 676733032, 676732802, 676732140, 676753444, 676720308, 676766736, 676758498, 676711032, 676735710, 676766428, 676764556, 676755782, 676746670, 676751978, 676794882, 676716248, 676738656,
676759798, 676779124, 676753590, 676727294, 676751530, 676726684, 676754096, 676735192, 676758524, 676781662, 676789992, 676726842, 676744666, 676731120, 676729680, 676721996, 676765070, 676739300, 676720664, 676739302, 676710656, 676734646, 676757480, 676764386, 676782410,
676749410, 676794828, 676720640, 676784020, 676731028, 676723096, 676750740, 676792420, 676779198, 676789116, 676780702, 676720980, 676779466, 676731540, 676794674, 676715448, 676750742, 676789196, 676714652, 676785662, 676743782, 676780710, 676781664, 676740280, 676730448,
676785776, 676765614, 676745246, 676715446, 676782440, 676726392, 676739930, 676768434, 676717312, 676756510, 676738788, 676794072, 676730520, 676739358, 676753386, 676762612, 676738026, 676758166, 676792418, 676788948, 676745028, 676764918, 676725970, 676732984, 676743302,
676783792, 676747054, 676756644, 676740284, 676733348, 676753504, 676777002, 676751548, 676746102, 676755266, 676762162, 676708332, 676735620, 676750670, 676722228, 676718248, 676735816, 676753602, 676715066, 676778268, 676772066, 676751244, 676709636, 676723534, 676766356,
676766488, 676767212, 676763430, 676754378, 676709772, 676766546, 676725252, 676709918, 676737228, 676727628, 676732738, 676715506, 676719360, 676754538, 676776702, 676762658, 676754992, 676708162, 676778638, 676780698, 676737216, 676743550, 676743590, 676737208, 676766430,
676794188, 676758496

Targets with a motif in a conserved element (934):
676761876, 676723506, 676731222, 676708594, 676768094, 676711304, 676726114, 676714970, 676718156, 676780756, 676753718, 676750718, 676722406, 676747286, 676780810, 676727586, 676785528, 676751352, 676753436, 676758868, 676758676, 676737462, 676725570, 676732816, 676764906,
676777658, 676727626, 676740648, 676768946, 676770848, 676753856, 676730766, 676767252, 676727066, 676752074, 676788102, 676778854, 676751278, 676709632, 676725744, 676776280, 676735088, 676766108, 676710004, 676710048, 676784608, 676791062, 676738046, 676759596, 676728442,
676747692, 676734608, 676752858, 676709702, 676738050, 676736604, 676731426, 676748900, 676788430, 676743916, 676726354, 676724602, 676714758, 676746648, 676768092, 676749298, 676710068, 676773266, 676739664, 676764388, 676752646, 676763080, 676737544, 676737112, 676767250,
676783306, 676729746, 676749362, 676755260, 676724340, 676741686, 676747694, 676788922, 676776242, 676762592, 676790138, 676717114, 676713030, 676715912, 676749490, 676791672, 676771884, 676735526, 676717794, 676753802, 676761460, 676725528, 676749516, 676775110, 676786474,
676737134, 676743814, 676753518, 676717806, 676746674, 676745754, 676761880, 676786244, 676729098, 676722580, 676725534, 676735718, 676725330, 676772202, 676731256, 676710464, 676752490, 676759512, 676773620, 676717810, 676740354, 676779396, 676756440, 676744182, 676717450,
676743808, 676773440, 676785194, 676767284, 676721274, 676724482, 676729202, 676776998, 676765954, 676794146, 676726018, 676788606, 676731168, 676732614, 676765362, 676725634, 676747528, 676773254, 676731724, 676721188, 676764366, 676751654, 676723202, 676726510, 676724692,
676710112, 676727232, 676757138, 676732592, 676723214, 676765732, 676730748, 676748134, 676772010, 676715106, 676789714, 676714692, 676784338, 676772778, 676749148, 676739152, 676765358, 676724672, 676789208, 676725532, 676747730, 676773442, 676710096, 676755542, 676720740,
676789210, 676730736, 676745418, 676743296, 676765182, 676758638, 676738380, 676744716, 676737088, 676732860, 676736916, 676741770, 676734720, 676731252, 676744258, 676789818, 676752816, 676748402, 676734976, 676766420, 676738908, 676731054, 676790194, 676717404, 676739540,
676735086, 676746060, 676735524, 676724150, 676750746, 676765764, 676749816, 676763044, 676784132, 676743608, 676787856, 676746098, 676721330, 676710638, 676720580, 676717802, 676787406, 676710072, 676726926, 676776032, 676709914, 676727504, 676737600, 676772362, 676757950,
676739856, 676709364, 676726384, 676727110, 676774598, 676728624, 676729300, 676725818, 676772822, 676743104, 676758252, 676752814, 676788198, 676751708, 676717786, 676765824, 676737318, 676782548, 676759536, 676752020, 676772364, 676753712, 676792400, 676752798, 676773108,
676731076, 676735488, 676725902, 676731808, 676714294, 676754248, 676758924, 676728738, 676744834, 676770562, 676732064, 676730250, 676771996, 676716024, 676772506, 676782354, 676735628, 676732132, 676729564, 676756898, 676776244, 676722162, 676788562, 676743400, 676721204,
676727154, 676760358, 676728570, 676771126, 676730056, 676789934, 676767216, 676733682, 676741440, 676719724, 676707778, 676711026, 676721670, 676761430, 676710840, 676793018, 676733732, 676761412, 676722900, 676761266, 676783140, 676765646, 676731818, 676785924, 676723458,
676775988, 676712556, 676726998, 676759962, 676723194, 676789320, 676732350, 676755380, 676735218, 676781430, 676740460, 676712620, 676720748, 676734046, 676726788, 676765098, 676714682, 676740612, 676787934, 676780748, 676726740, 676753374, 676783678, 676750648, 676777696,
676781494, 676731468, 676748036, 676766198, 676785214, 676720472, 676734630, 676746824, 676739538, 676790798, 676758108, 676784694, 676710892, 676741458, 676789486, 676753826, 676769320, 676754942, 676731174, 676726898, 676753710, 676791074, 676739198, 676781390, 676738572,
676713134, 676780670, 676727966, 676721672, 676750644, 676781564, 676737748, 676714640, 676755710, 676751882, 676712338, 676723706, 676753668, 676788532, 676744694, 676784934, 676780974, 676726044, 676739410, 676737772, 676769160, 676752510, 676728476, 676765190, 676762098,
676731062, 676774520, 676710890, 676714984, 676737878, 676752784, 676744044, 676743002, 676765128, 676772298, 676735514, 676775616, 676745666, 676741428, 676740016, 676720756, 676726632, 676743900, 676718874, 676731068, 676780182, 676779498, 676754262, 676729986, 676714174,
676770548, 676731202, 676776096, 676746218, 676716224, 676732578, 676720654, 676729828, 676788124, 676730584, 676723426, 676779646, 676760898, 676786406, 676726506, 676785822, 676761822, 676722144, 676780222, 676760594, 676760366, 676761000, 676732494, 676758488, 676711976,
676753560, 676720822, 676792740, 676760360, 676759164, 676747050, 676735096, 676726986, 676711058, 676727354, 676781042, 676725618, 676741330, 676773278, 676727086, 676785236, 676749278, 676765088, 676718598, 676764194, 676754732, 676792680, 676710684, 676716578, 676782668,
676712768, 676789178, 676711582, 676726092, 676778790, 676786846, 676734518, 676759462, 676754360, 676777140, 676782464, 676755360, 676728590, 676789750, 676742914, 676717706, 676780744, 676714814, 676785670, 676731172, 676747204, 676788258, 676789628, 676791428, 676718206,
676773628, 676731052, 676766200, 676725526, 676710690, 676753630, 676735124, 676792454, 676759394, 676773482, 676784706, 676739308, 676764838, 676789748, 676771750, 676720476, 676734922, 676759182, 676786190, 676756062, 676731800, 676745750, 676729642, 676765376, 676776178,
676756776, 676757412, 676744286, 676754274, 676784426, 676785922, 676726048, 676729226, 676766234, 676720878, 676709688, 676718016, 676721376, 676766186, 676740062, 676755716, 676720480, 676732624, 676760838, 676760560, 676740638, 676756004, 676763560, 676753376, 676743036,
676786836, 676774600, 676760364, 676721694, 676713206, 676732418, 676788256, 676774870, 676742988, 676739368, 676716712, 676714680, 676772152, 676712918, 676773038, 676726866, 676739646, 676786624, 676779302, 676725850, 676743082, 676745732, 676720578, 676776548, 676779598,
676762706, 676788572, 676775924, 676729826, 676726126, 676735948, 676729454, 676794532, 676724674, 676784664, 676731234, 676712894, 676714670, 676743106, 676732990, 676758394, 676735774, 676747110, 676772200, 676761956, 676749090, 676744932, 676718140, 676737796, 676731428,
676725512, 676724982, 676763082, 676723712, 676785148, 676754604, 676759714, 676754868, 676727394, 676738790, 676793208, 676731044, 676753888, 676748480, 676748092, 676721332, 676751966, 676726614, 676729154, 676728460, 676730944, 676785590, 676744966, 676731022, 676714656,
676764118, 676726124, 676742178, 676751406, 676740444, 676744988, 676765436, 676731806, 676729064, 676790440, 676735052, 676739356, 676757140, 676777146, 676760030, 676735950, 676785632, 676710014, 676786626, 676760346, 676765008, 676744846, 676728170, 676727144, 676770396,
676727174, 676781774, 676725350, 676740268, 676760650, 676752626, 676719380, 676715750, 676742850, 676757674, 676765786, 676765464, 676769328, 676771076, 676708222, 676733142, 676777390, 676754866, 676732020, 676748534, 676754804, 676726112, 676793338, 676763058, 676789656,
676714842, 676781712, 676729716, 676717698, 676794452, 676743800, 676747514, 676777676, 676764192, 676764976, 676791706, 676727126, 676710806, 676762338, 676724394, 676764916, 676710926, 676715626, 676755450, 676718238, 676762708, 676749908, 676728434, 676767270, 676747682,
676792564, 676735032, 676739644, 676789912, 676728242, 676778016, 676775056, 676781336, 676752892, 676773224, 676764136, 676790482, 676728468, 676765286, 676734848, 676721092, 676784378, 676738060, 676745178, 676794220, 676750664, 676730692, 676727334, 676743372, 676742848,
676760700, 676723060, 676782340, 676757090, 676718624, 676794116, 676781216, 676758680, 676762614, 676767864, 676718026, 676735804, 676736932, 676737364, 676730978, 676717862, 676715682, 676771522, 676757672, 676753380, 676754362, 676792930, 676730446, 676727080, 676790226,
676753332, 676780590, 676725000, 676739858, 676754566, 676738246, 676783094, 676721124, 676728506, 676736634, 676761884, 676764346, 676763048, 676727532, 676717880, 676753464, 676729702, 676790008, 676768592, 676725786, 676741652, 676750642, 676727860, 676789386, 676781486,
676720532, 676744248, 676780894, 676731254, 676780600, 676758514, 676778134, 676725958, 676758314, 676776724, 676716628, 676792636, 676753032, 676781924, 676725846, 676708506, 676743984, 676710074, 676741442, 676751636, 676744930, 676721246, 676784716, 676765360, 676713826,
676767820, 676794122, 676719174, 676712618, 676739372, 676759532, 676740522, 676709912, 676786102, 676748974, 676708078, 676730420, 676733950, 676760680, 676727530, 676754540, 676760068, 676779408, 676713124, 676777814, 676751386, 676714208, 676721228, 676710000, 676787886,
676720812, 676752334, 676743328, 676744246, 676781728, 676766620, 676755950, 676744164, 676749174, 676750116, 676788172, 676729542, 676709542, 676788146, 676766912, 676726314, 676766370, 676747230, 676791072, 676739568, 676774580, 676761894, 676744230, 676739730, 676727244,
676784714, 676788194, 676721382, 676781696, 676780674, 676780646, 676782098, 676747544, 676749818, 676736912, 676783638, 676717708, 676747736, 676746080, 676735788, 676731048, 676786122, 676732404, 676745752, 676711394, 676735716, 676756068, 676749316, 676724198, 676721142,
676741018, 676730176, 676757280, 676749176, 676726066, 676744102, 676759724, 676711234, 676741644, 676789366, 676731810, 676773216, 676789630, 676763676, 676790694, 676729146, 676731830, 676733662, 676751940, 676784154, 676789512, 676757870, 676716644, 676746724, 676722186,
676764962, 676773246, 676794040, 676789110, 676767484, 676775290, 676731092, 676758254, 676715544, 676756488, 676750044, 676787942, 676765100, 676756882, 676727100, 676713068, 676730924, 676781452, 676744162, 676748252, 676773652, 676787916, 676748138, 676762076, 676792462,
676728306, 676781132, 676764948, 676707854, 676745790, 676737750, 676751676, 676712748, 676790018, 676760294, 676747742, 676727064, 676791046, 676709236, 676775912, 676759436, 676773102, 676739602, 676747668, 676729446, 676754536, 676727590, 676723180, 676769446, 676752214,
676761652, 676794118, 676716508, 676793978, 676755226, 676732330, 676709998, 676778764, 676739582
